UDP-alpha-D-glucuronate biosynthesis in Kocuria tytonicola

Class: Nucleotide-sugar biosynthesis. Proteins placed by automatic annotation (unreviewed entries).

Sub-pathway: UDP-alpha-D-glucuronate from UDP-alpha-D-glucose
Step 1 of 1: UDP-glucose 6-dehydrogenase (EC 1.1.1.22). Genes: EAE32_07455 (A0A3L9LAJ8)
  UDP-alpha-D-glucose + 2 NAD(+) + H2O = UDP-alpha-D-glucuronate + 2 NADH + 3 H(+) [RHEA:23596]
